Organism: Aquilegia oxysepala
Source: MapMan bin assignment (PLAZA 5.0)

Genes assigned to this bin (1):
- Aqoxy1G00721

MapMan bin: RNA processing > pre-mRNA splicing > spliceosome-associated non-snRNP MOS4-associated complex (MAC) > associated components > component MAC5
Identifier: 16.2.5.2.1
Parent bin: RNA processing > pre-mRNA splicing > spliceosome-associated non-snRNP MOS4-associated complex (MAC) > associated components
